A KEGG organism pathway
Organism: Pantoea phytostimulans (Prokaryotes > Bacteria > Enterobacteria > Pantoea)
The steps and any description are KEGG's general ones. This genome's genes are matched to them by orthology.
Only part of this genome's gene assignments is listed here.

## Reaction sequence 1
(1) Pyruvate + Thiamin diphosphate => 2-(alpha-Hydroxyethyl)thiamine diphosphate. Pyruvate + Thiamin diphosphate <=> 2-(alpha-Hydroxyethyl)thiamine diphosphate + CO2 (R00014, EC 1.2.4.1). Catalysed by pyruvate dehydrogenase E1 component: aceE (ACF2G4_17840).
(2) 2-(alpha-Hydroxyethyl)thiamine diphosphate + Enzyme N6-(lipoyl)lysine <=> [Dihydrolipoyllysine-residue acetyltransferase] S-acetyldihydrolipoyllysine + Thiamin diphosphate (R03270, EC 1.2.4.1). Catalysed by pyruvate dehydrogenase E1 component: aceE.
(3) [Dihydrolipoyllysine-residue acetyltransferase] S-acetyldihydrolipoyllysine <=> Acetyl-CoA + Enzyme N6-(dihydrolipoyl)lysine. Acetyl-CoA + Enzyme N6-(dihydrolipoyl)lysine <=> CoA + [Dihydrolipoyllysine-residue acetyltransferase] S-acetyldihydrolipoyllysine (R02569, EC 2.3.1.12). Catalysed by pyruvate dehydrogenase E2 component (dihydrolipoyllysine-residue acetyltransferase): aceF (ACF2G4_17845).
Alternative to steps 1-3: Pyruvate => Acetyl-CoA. Pyruvate + CoA + NAD+ <=> Acetyl-CoA + CO2 + NADH + H+ (R00209, EC 1.2.1.104). Catalysed by pyruvate dehydrogenase E1 component: aceE; dihydrolipoyl dehydrogenase: lpdA (ACF2G4_17850); pyruvate dehydrogenase E2 component (dihydrolipoyllysine-residue acetyltransferase): aceF.
(4) Enzyme N6-(dihydrolipoyl)lysine <=> Enzyme N6-(lipoyl)lysine. Enzyme N6-(dihydrolipoyl)lysine + NAD+ <=> Enzyme N6-(lipoyl)lysine + NADH + H+ (R07618, EC 1.8.1.4). Catalysed by dihydrolipoyl dehydrogenase: lpdA.

## Reaction sequence 2
(1) Acetyl-CoA <=> Acetyl phosphate. Acetyl-CoA + Orthophosphate <=> CoA + Acetyl phosphate (R00230, EC 2.3.1.8). Catalysed by phosphate acetyltransferase: pta (ACF2G4_08580).
(2) Acetyl phosphate <=> Acetate. ATP + Acetate <=> ADP + Acetyl phosphate (R00315, EC 2.7.2.1). Catalysed by acetate kinase: ackA (ACF2G4_08575).

## Reaction sequence 3
(1) Phosphoenolpyruvate + CO2 => Oxaloacetate. Orthophosphate + Oxaloacetate <=> H2O + Phosphoenolpyruvate + CO2 (R00345, EC 4.1.1.31). Catalysed by phosphoenolpyruvate carboxylase: ppc (ACF2G4_13815).
(2) Oxaloacetate <=> (S)-Malate. (S)-Malate + NAD+ <=> Oxaloacetate + NADH + H+ (R00342, EC 1.1.1.37). Catalysed by malate dehydrogenase: mdh (ACF2G4_12170).

## Further reactions
(S)-Malate <=> Pyruvate + CO2. (S)-Malate + NADP+ <=> Pyruvate + CO2 + NADPH + H+ (R00216, EC 1.1.1.40). Catalysed by malate dehydrogenase (oxaloacetate-decarboxylating)(NADP+): maeB (ACF2G4_09295).
Phosphoenolpyruvate => Pyruvate. ATP + Pyruvate <=> ADP + Phosphoenolpyruvate (R00200, EC 2.7.1.40). Catalysed by pyruvate kinase: pykF (ACF2G4_04290), pyk (ACF2G4_06615).
Acetyl phosphate => Acetate. Acetyl phosphate + H2O <=> Acetate + Orthophosphate (R00317, EC 3.6.1.7). Catalysed by acylphosphatase: yccX (ACF2G4_02780).
Acetyl-CoA + Formate <=> Pyruvate. Acetyl-CoA + Formate <=> CoA + Pyruvate (R00212, EC 2.3.1.54). Catalysed by formate C-acetyltransferase: pflB (ACF2G4_02485).
Acetate <=> Acetyl adenylate. ATP + Acetate <=> Diphosphate + Acetyl adenylate (R00316, EC 6.2.1.1). Catalysed by acetyl-CoA synthetase: acs (ACF2G4_16050).
Acetyl adenylate <=> Acetyl-CoA. Acetyl adenylate + CoA <=> AMP + Acetyl-CoA (R00236, EC 6.2.1.1). Catalysed by acetyl-CoA synthetase: acs.
Acetyl-CoA => (S)-Malate. (S)-Malate + CoA <=> Acetyl-CoA + H2O + Glyoxylate (R00472, EC 2.3.3.9). Catalysed by malate synthase: aceB (ACF2G4_15740).
Acetyl-CoA => Malonyl-CoA. ATP + Acetyl-CoA + HCO3- <=> ADP + Orthophosphate + Malonyl-CoA (R00742, EC 6.4.1.2). Catalysed by acetyl-CoA carboxylase, biotin carboxylase subunit: accC (ACF2G4_12290), accC (ACF2G4_22525), accC (ACF2G4_22640); acetyl-CoA carboxylase carboxyl transferase subunit beta: accD (ACF2G4_08655).
Acetyl-CoA => alpha-Isopropylmalate. alpha-Isopropylmalate + CoA <=> Acetyl-CoA + 3-Methyl-2-oxobutanoic acid + H2O (R01213, EC 2.3.3.13). Catalysed by 2-isopropylmalate synthase: leuA (ACF2G4_04845), leuA (ACF2G4_17645).
Pyruvate <=> (R)-Lactate. (R)-Lactate + Quinone <=> Pyruvate + Hydroquinone (R11591, EC 1.1.5.12). Catalysed by D-lactate dehydrogenase (quinone): dld (ACF2G4_01990), dld (ACF2G4_04895).
(R)-Lactate <=> Pyruvate. (R)-Lactate + NAD+ <=> Pyruvate + NADH + H+ (R00704, EC 1.1.1.28). Catalysed by D-lactate dehydrogenase (quinone): dld.
Oxaloacetate <=> Phosphoenolpyruvate. ATP + Oxaloacetate <=> ADP + Phosphoenolpyruvate + CO2 (R00341, EC 4.1.1.49). Catalysed by phosphoenolpyruvate carboxykinase (ATP): pckA (ACF2G4_12880), pckA (ACF2G4_23055).
Phosphoenolpyruvate => Pyruvate. Nucleoside triphosphate + Pyruvate <=> NDP + Phosphoenolpyruvate (R02320, EC 2.7.1.40). Catalysed by pyruvate kinase: pykF, pyk.
(S)-Malate <=> Fumarate. (S)-Malate <=> Fumarate + H2O (R01082, EC 4.2.1.2). Catalysed by fumarate hydratase, class I: fumA (ACF2G4_19975); fumarate hydratase, class II: fumC (ACF2G4_04745).
(S)-Malate <=> Oxaloacetate. (S)-Malate + FAD <=> Oxaloacetate + FADH2 (R01257, EC 1.1.5.4). Catalysed by malate dehydrogenase (quinone): mqo (ACF2G4_13610), mqo (ACF2G4_20005).
(S)-Lactate => Pyruvate. (S)-Lactate + 2 Ferricytochrome c <=> Pyruvate + 2 Ferrocytochrome c + 2 H+ (R00196, EC 1.1.2.3). Catalysed by L-lactate dehydrogenase (cytochrome): lldD (ACF2G4_00205).
Ethanol <=> Acetaldehyde. Ethanol + NADP+ <=> Acetaldehyde + NADPH + H+ (R00746, EC 1.1.1.2). Catalysed by alcohol dehydrogenase (NADP+): ACF2G4_15940.
Acetaldehyde <=> Acetyl-CoA. Acetaldehyde + CoA + NAD+ <=> Acetyl-CoA + NADH + H+ (R00228, EC 1.2.1.10). Catalysed by acetaldehyde dehydrogenase / alcohol dehydrogenase: adhE (ACF2G4_06075).
Ethanol <=> Acetaldehyde. Ethanol + NAD+ <=> Acetaldehyde + NADH + H+ (R00754, EC 1.1.1.1). Catalysed by S-(hydroxymethyl)glutathione dehydrogenase / alcohol dehydrogenase: ACF2G4_08165; acetaldehyde dehydrogenase / alcohol dehydrogenase: adhE.
Methylglyoxal => Pyruvate. Methylglyoxal + NAD+ + H2O <=> Pyruvate + NADH + H+ (R00203, EC 1.2.1.22). Catalysed by lactaldehyde dehydrogenase / glycolaldehyde dehydrogenase: aldA (ACF2G4_05450).
(S)-Lactaldehyde => (S)-Lactate. (S)-Lactaldehyde + NAD+ + H2O <=> (S)-Lactate + NADH + H+ (R01446, EC 1.2.1.22). Catalysed by lactaldehyde dehydrogenase / glycolaldehyde dehydrogenase: aldA.
Methylglyoxal => (R)-Lactate. (R)-Lactate <=> Methylglyoxal + H2O (R09796, EC 4.2.1.130). Catalysed by D-lactate dehydratase / protein deglycase: hchA (ACF2G4_04475).
(R)-S-Lactoylglutathione <=> Methylglyoxal. (R)-S-Lactoylglutathione <=> Glutathione + Methylglyoxal (R02530, EC 4.4.1.5). Catalysed by lactoylglutathione lyase: gloA (ACF2G4_04360).

## Other genes on the map
ghrB (ACF2G4_14635): glyoxylate/hydroxypyruvate/2-ketogluconate reductase [K00090; EC 1.1.1.79, 1.1.1.81, 1.1.1.215]

Name of this pathway: Pyruvate metabolism - Pantoea phytostimulans
KEGG pathway pphi00620
Class: Metabolism > Carbohydrate metabolism

## Modules complete in this genome
Phosphate acetyltransferase-acetate kinase pathway, acetyl-CoA => acetate (M00579)
CAM (Crassulacean acid metabolism), dark (M00168)
Pyruvate oxidation, pyruvate => acetyl-CoA (M00307)
